Organism: Flagellimonas hadalis. Proteins placed by automatic annotation (unreviewed entries).

Sub-pathway: L-homocysteine from S-adenosyl-L-homocysteine
Step 1 of 1: adenosylhomocysteinase (EC 3.13.2.1). Genes: ahcY (FOT42_015995, A0A5N5IP52)
  S-adenosyl-L-homocysteine + H2O = L-homocysteine + adenosine [RHEA:21708]

Pathway: L-homocysteine biosynthesis (amino-acid biosynthesis) in Flagellimonas hadalis.
